One subsystem of AGORA2 Alistipes sp HGB5, a genome-scale metabolic model of Alistipes sp HGB5, version 2.01: 7 reactions and 7 genes.

1. Erythrose 4-phosphate dehydrogenase, EC 1.2.1.72
   D-Erythrose 4-phosphate + Water + Nicotinamide adenine dinucleotide <-> 4-Phospho-D-erythronate + 2 proton + Nicotinamide adenine dinucleotide - reduced  (cytosol)
   Genes: HMPREF9720_RS08075
   MetaNetX MNXR1822

2. Erythronate 4-phosphate (4per) dehydrogenase, EC 1.1.1.290
   4-Phospho-D-erythronate + Nicotinamide adenine dinucleotide <-> proton + Nicotinamide adenine dinucleotide - reduced + 2-Oxo-3-hydroxy-4-phosphobutanoate  (cytosol)
   Genes: HMPREF9720_RS01790
   MetaNetX MNXR4160

3. O-Phospho-4-hydroxy-L-threonine:2-oxoglutarate aminotransferase, EC 2.6.1.52
   L-glutamate + 2-Oxo-3-hydroxy-4-phosphobutanoate <-> 2-Oxoglutarate + O-Phospho-4-hydroxy-L-threonine  (cytosol)
   Genes: HMPREF9720_RS10035
   MetaNetX MNXR32039

4. 4-Hydroxy-L-threonine synthase, EC 4.2.3.1
   Water + O-Phospho-4-hydroxy-L-threonine -> 4-Hydroxy-L-threonine + hydrogenphosphate  (cytosol)
   Genes: HMPREF9720_RS10400 or HMPREF9720_RS14330
   MetaNetX MNXR239

5. NAD-dependent threonine 4-phosphate dehydrogenase, EC 1.1.1.262
   Nicotinamide adenine dinucleotide + O-Phospho-4-hydroxy-L-threonine <-> 2-Amino-3-oxo-4-phosphonooxybutyrate + proton + Nicotinamide adenine dinucleotide - reduced  (cytosol)
   Genes: HMPREF9720_RS03090
   MetaNetX MNXR85368

6. pyridoxine 5-phosphate synthase, EC 2.6.99.2
   3-Amino-2-oxopropyl phosphate + 1-deoxy-D-xylulose 5-phosphate -> 2 Water + proton + Pyridoxine 5-phosphate + hydrogenphosphate  (cytosol)
   Genes: HMPREF9720_RS02080
   MetaNetX MNXR8716

7. Pyridoxine biosynthesis glutamine amidotransferase, EC 2.4.2.-
   Glyceraldehyde 3-phosphate + L-glutamine + D-ribulose 5-phosphate(2-) -> L-glutamate + 3 Water + proton + hydrogenphosphate + Pyridoxal 5-phosphate  (cytosol)
   MetaNetX MNXR79873

Genes: HMPREF9720_RS10400, HMPREF9720_RS14330, HMPREF9720_RS08075, HMPREF9720_RS10035, HMPREF9720_RS02080, HMPREF9720_RS01790, HMPREF9720_RS03090

Subsystem: Vitamin B6 metabolism